Organism: Homo sapiens
Evidence: text mining, prediction, high-throughput screens or automatic expansion of pathway diagrams; not curated as such by hand

Text-mined or predicted regulation:
1. Transcription factors without a cited paper, each regulates transcription of [this gene product]: CTCF, EGR1, HNF4A [PAZAR, DoRothEA confidence D]

Target: PRAP1
Identifier: Q96NZ9
Protein name: Proline-rich acidic protein 1